DNA replication in Maribacter caenipelagi

Class: Genetic information processing. Proteins placed by automatic annotation (unreviewed entries).

Member: ribonucleoside-diphosphate reductase (EC 1.17.4.1). Genes: DFQ03_1310 (A0A4R7D8U5)
  a 2'-deoxyribonucleoside 5'-diphosphate + [thioredoxin]-disulfide + H2O = a ribonucleoside 5'-diphosphate + [thioredoxin]-dithiol [RHEA:23252]
Other members. Genes: DFQ03_2359 (A0A4R7D2J8)
